# Pentose phosphate pathway - Malaciobacter mytili
KEGG pathway amyt00030
Organism: Malaciobacter mytili (Prokaryotes > Bacteria > Campylobacterota > Malaciobacter)
The steps and any description are KEGG's general ones. This genome's genes are matched to them by orthology.
Class: Metabolism > Carbohydrate metabolism

[Pentose phosphate pathway, non-oxidative phase, fructose-6P => ribose-5P (module M00007, complete in this genome)]
1. D-Fructose 6-phosphate + D-Glyceraldehyde 3-phosphate <=> D-Erythrose 4-phosphate + D-Xylulose 5-phosphate (R01067, EC 2.2.1.1). Catalysed by transketolase: AMYT_0710, AMYT_0711, AMYT_2274, AMYT_2275, tkt (AMYT_2526).
2. D-Erythrose 4-phosphate + D-Fructose 6-phosphate <=> Sedoheptulose 7-phosphate + D-Glyceraldehyde 3-phosphate. Sedoheptulose 7-phosphate + D-Glyceraldehyde 3-phosphate <=> D-Erythrose 4-phosphate + D-Fructose 6-phosphate (R08575, EC 2.2.1.2). Catalysed by transaldolase: tal (AMYT_2469).
3. Sedoheptulose 7-phosphate + D-Glyceraldehyde 3-phosphate <=> D-Ribose 5-phosphate + D-Xylulose 5-phosphate (R01641, EC 2.2.1.1). Catalysed by transketolase: AMYT_0710, AMYT_0711, AMYT_2274, AMYT_2275, tkt.
4. D-Xylulose 5-phosphate <=> D-Ribulose 5-phosphate. D-Ribulose 5-phosphate <=> D-Xylulose 5-phosphate (R01529, EC 5.1.3.1). Catalysed by ribulose-phosphate 3-epimerase: rpe (AMYT_1875).
5. D-Ribulose 5-phosphate <=> D-Ribose 5-phosphate. D-Ribose 5-phosphate <=> D-Ribulose 5-phosphate (R01056, EC 5.3.1.6). Catalysed by ribose 5-phosphate isomerase B: rpiB (AMYT_0834).

[Pentose phosphate pathway (Pentose phosphate cycle) (module M00004, partly present)]
1. beta-D-Glucose 6-phosphate => D-Glucono-1,5-lactone 6-phosphate. Reaction R02736 or R10907. No gene is listed for this step.
2. D-Glucono-1,5-lactone 6-phosphate => 6-Phospho-D-gluconate. Reaction R02035. No gene is listed for this step.
3. 6-Phospho-D-gluconate => D-Ribulose 5-phosphate. Reaction R01528 or R10221. No gene is listed for this step.
4. D-Ribulose 5-phosphate <=> D-Xylulose 5-phosphate. Reaction R01529 (rpe), as in step 4 of module M00007.
5. From the product of step 3: D-Ribulose 5-phosphate <=> D-Ribose 5-phosphate. Reaction R01056 (rpiB), as in step 5 of module M00007.
6. D-Ribose 5-phosphate + D-Xylulose 5-phosphate <=> Sedoheptulose 7-phosphate + D-Glyceraldehyde 3-phosphate. Reaction R01641 (AMYT_0710, AMYT_0711, AMYT_2274, AMYT_2275, tkt), as in step 3 of module M00007.
7. Sedoheptulose 7-phosphate + D-Glyceraldehyde 3-phosphate <=> D-Erythrose 4-phosphate + D-Fructose 6-phosphate. Reaction R08575 (tal), as in step 2 of module M00007.
8. D-Erythrose 4-phosphate + D-Xylulose 5-phosphate <=> D-Fructose 6-phosphate + D-Glyceraldehyde 3-phosphate. Reaction R01067 (AMYT_0710, AMYT_0711, AMYT_2274, AMYT_2275, tkt), as in step 1 of module M00007.
9. D-Fructose 6-phosphate <=> alpha-D-Glucose 6-phosphate. alpha-D-Glucose 6-phosphate <=> D-Fructose 6-phosphate (R13199, EC 5.3.1.9). Catalysed by glucose-6-phosphate isomerase: pgi (AMYT_0863).
10. alpha-D-Glucose 6-phosphate <=> beta-D-Glucose 6-phosphate (R02739, EC 5.3.1.9). Catalysed by glucose-6-phosphate isomerase: pgi.

[Further reactions]
- D-Fructose 1,6-bisphosphate <=> D-Glyceraldehyde 3-phosphate. D-Fructose 1,6-bisphosphate <=> Glycerone phosphate + D-Glyceraldehyde 3-phosphate (R01068, EC 4.1.2.13). Catalysed by fructose-bisphosphate aldolase, class II: fbaA (AMYT_0479).
- D-Ribose 5-phosphate <=> 5-Phospho-alpha-D-ribose 1-diphosphate. ATP + D-Ribose 5-phosphate <=> AMP + 5-Phospho-alpha-D-ribose 1-diphosphate (R01049, EC 2.7.6.1). Catalysed by ribose-phosphate pyrophosphokinase: prs (AMYT_0587).
- D-Fructose 1,6-bisphosphate => D-Fructose 6-phosphate. D-Fructose 1,6-bisphosphate + H2O <=> D-Fructose 6-phosphate + Orthophosphate (R00762, EC 3.1.3.11). Catalysed by fructose-1,6-bisphosphatase I: fbp (AMYT_1460).
- alpha-D-Glucose 6-phosphate <=> beta-D-Fructose 6-phosphate (R02740, EC 5.3.1.9). Catalysed by glucose-6-phosphate isomerase: pgi.
- alpha-D-Ribose 1-phosphate <=> D-Ribose 5-phosphate (R01057, EC 5.4.2.2). Catalysed by phosphomannomutase / phosphoglucomutase: AMYT_0034.
- D-Ribose 1,5-bisphosphate => 5-Phospho-alpha-D-ribose 1-diphosphate. D-Ribose 1,5-bisphosphate + ATP <=> 5-Phospho-alpha-D-ribose 1-diphosphate + ADP (R06836, EC 2.7.4.23). Catalysed by ribose 1,5-bisphosphokinase: phnN (AMYT_1396).

[Modules complete in this genome]
- PRPP biosynthesis, ribose-5P => PRPP (M00005)
- Pentose phosphate pathway, non-oxidative phase, fructose-6P => ribose-5P (M00007)
